Organism: Eudyptes sclateri. Proteins placed by automatic annotation (unreviewed entries).

Other members. Genes: Pisd (FQV14_0015349, A0A8J4J6T4), PCYT2 (FQV14_0004210, A0A8J4JH63)

Pathway: phosphatidylethanolamine biosynthesis (phospholipid metabolism) in Eudyptes sclateri.
